One subsystem of EMBL GEMs Rhodococcus aetherivorans IcdP1, a genome-scale metabolic model of Rhodococcus aetherivorans IcdP1: 3 reactions and 1 gene.
The model file names no subsystems; reactions are grouped by the subsystem or pathway that their identifiers have in BiGG, VMH, KEGG or MetaCyc, so a group may be only a fragment of its pathway.

1. Murein D,D-endopeptidase (murein4px4p) (periplasm)
   H2O + Two disacharide linked murein units, tetrapeptide corsslinked tetrapeptide (A2pm->D-ala) (middle of chain) → Two linked disacharide tetrapeptide murein units (uncrosslinked, middle of chain)  (periplasm)
   Genes: WP_029540702.1

2. Murein lytic transglycosylase (murein4p4p) (periplasm)
   Two linked disacharide tetrapeptide murein units (uncrosslinked, middle of chain) → 2 N-Acetyl-D-glucosamine(anhydrous)N-Acetylmuramyl-tetrapeptide  (periplasm)

3. N-Acetyl-D-glucosamine(anhydrous)N-Acetylmuramyl-tetrapeptide amidase (periplasm)
   N-Acetyl-D-glucosamine(anhydrous)N-Acetylmuramyl-tetrapeptide + H2O → L-alanine-D-glutamate-meso-2,6-diaminoheptanedioate-D-alanine + N-Acetyl-D-glucosamine(anhydrous)N-Acetylmuramic acid  (periplasm)

Subsystem: Murein Recycling